Kit receptor signaling
Danio rerio pathway, WikiPathways WP304
This pathway was inferred from Homo sapiens pathway WP304.gpml (WP304_r137490) with a 93.0% conversion rate.
Classified as: cytokine mediated signaling pathway; Stem Cell Factor signaling pathway

Kit is a cytokine receptor that belongs to the type III receptor tyrosine kinase family. It is structurally similar to platelet-derived growth factor recpetors (PDGFRs), colony stimulating factor-1 receptor and fms-like tyrosine kinase. Kit signaling is plays important role in a number of physiological processes including erythropoiesis, lymphopoiesis, mast cell development and function, megakaryopoiesis, gametogenesis and melanogenesis. Sequence alterations in the c-kit gene are found to be associated with different cancers including hematopoietic malignancies, gastrointestinal stromal tumors, germ cell tumors, small-cell lung cancer and pancreatic cancer. The primary ligand for kit receptor is stem cell factor (SCF). It is also known as Kit ligand, steel factor or mast cell growth factor. SCF is a glycosylated, non-covalent homodimer. Alternative splicing and proteolytic cleavage results in soluble and membrane bound forms of the protein. that binds to two KIT monomers. Binding of SCF to KIT results in the dimerization of the receptor and its autophsphorylation. The residues that are known to get phosphorylated upon ligand binding include Tyr568, Tyr570, Tyr703, Tyr721, Tyr730, Tyr823, Tyr 900 and Tyr936. Signaling events downstream of the KIT receptor are well studied. Among the signaling cascades that are activated are the Ras/Raf/MEK/MAPK and the PI3K/AKT/RPS6K pathways. KIT stimulation is also known to activate the JAK/STAT and PLC/PKC signaling pathways. Among the other key proteins that are regulated by KIT are the kinases BTK, TEC, LYN, SRC, FYN and JNK. Regulation of KIT receptor tyrosine kinase occurs through many mechanisms. Activated KIT receptors are degraded via CBL, a E3 ubiquitin-protein ligase. CBL induces the degradation of the receptor via the proteasome or lysosome. KIT can also be dephosphorylated and inactivated by the protein tyrosine phosphatase Shp1. Also, activation of protein kinase C results in a negative feedback loop, wherein it phosphorylates specific serine residues leading to the inactivation of KIT. 
  
Please access this pathway at NetSlim database.

If you use this pathway, please cite the following paper:
Kandasamy, K., Mohan, S. S., Raju, R., Keerthikumar, S., Kumar, G. S. S., Venugopal, A. K., Telikicherla, D., Navarro, J. D., Mathivanan, S., Pecquet, C., Gollapudi, S. K., Tattikota, S. G., Mohan, S., Padhukasahasram, H., Subbannayya, Y., Goel, R., Jacob, H. K. C., Zhong, J., Sekhar, R., Nanjappa, V., Balakrishnan, L., Subbaiah, R., Ramachandra, Y. L., Rahiman, B. A., Prasad, T. S. K., Lin, J., Houtman, J. C. D., Desiderio, S., Renauld, J., Constantinescu, S. N., Ohara, O., Hirano, T., Kubo, M., Singh, S., Khatri, P., Draghici, S., Bader, G. D., Sander, C., Leonard, W. J. and Pandey, A. (2010). NetPath: A public resource of curated signal transduction pathways.  Genome Biology . 11:R3.

How the pathway is wired (the order is not curated; it follows the arrows of the diagram):
1. kitb {Ub} leads to kitb {Ub}
2. shc1 {P} leads to grb2a
3. grb2a leads to ptpn11a {P}
4. grb2a leads to sos1
5. ptpn11a {P} leads to gab2 {P}
6. gab2 {P} leads to pik3r1 {P}
7. sos1 leads to hrasb {GTP}
8. hrasb {GTP} leads to raf1a {P}
9. raf1a {P} leads to map2k1 {P} (dashed line; Activation of RAF induces the phosphorylation and activation of MEKs)
10. map2k1 {P} leads to mapk14b {P} + mapk8a {P} (dashed line)
11. btk {P} leads to plcg1 {P} (dashed line)
12. plcg1 {P} leads to prkcbb + prkcaa (dashed line)
13. tec leads to dok1b {P}
14. dok1b {P} leads to inpp5d
15. dok1b {P} leads to crkl
16. dok1b {P} leads to plcg1 {P}
17. crkl leads to pik3r1 {P} + cbl {P}
18. jak2b {P} leads to stat3 {P} + stat1a {P} + stat5a {P} (dashed line)
19. stat3 {P} leads to stat3 (dashed line)
20. socs1a leads to grb2a
21. socs1a leads to CABZ01114581.1 {P}
22. socs6b leads to grb2a
23. grb10b leads to LO018430.2 {P}
24. LO018430.2 {P} leads to BAD + FOXO3A
25. LO018430.2 {P} leads to maptb {P} (dashed line)
26. maptb {P} leads to RPS6KB1 {P} (dashed line)
27. stat1a {P} leads to stat1a (dashed line)
28. Phospholipase D leads to prkcbb (dashed line)
29. lyn leads to dok1b {P}
30. ptpn6 leads to kitb {Ub}
31. crk {P} leads to pik3r1 {P}
32. stat5a leads to stat5a
33. stat5a leads to stat5a (dashed line)
34. cbl {P} leads to pik3r1 {P}
35. pik3r2 leads to LO018430.2 {P} (dashed line)
36. map2k2a {P} leads to mapk1 {P} (dashed line)
37. rps6ka1 leads to rps6 (dashed line)
38. rps6ka3a {P} leads to RPS6KB1 (dashed line)
39. mapk3 {P} leads to mapk1 (dashed line)
40. ep300b leads to mitfb
41. mitfb -> SNAI2 RNA (transcription/translation) (this step -> snai1a RNA (transcription/translation))
42. mitfb -> junbb RNA (transcription/translation) (this step -> bcl2a RNA (transcription/translation))
43. mitfb -> tbx2b RNA (transcription/translation)
44. rps6ka1 leads to mitfb
45. mapk3 leads to mitfb

Also drawn, without a connecting line: mapk8a

Members (56): rps6ka1, rps6ka3a, LO018430.2, dok1b, crk, ep300b, kitlga, kitb, CABZ01114581.1, fosab, gab2, tec, bcl2a, map2k2a, grb7, shc1, sh2b2, fyna, crkl, snai2, jak2b, tbx2b, pik3r2, stat5a, socs1a, plcg1, snai1a, btk, grb10b, lyn, matk, ptpn6, cbl, socs6b, rps6, maptb, sos1, raf1a, map2k1, inpp5d, stat3, stat1a, mapk1, foxo3a, grb2a, mapk3, ptpn11a, junbb, prkcaa, prkcbb, mapk8a, mapk14b, pik3r1, src, mitfb, hrasb

Diagram labels: Kit receptor signaling pathway; LEGEND; Protein; mRNA; Enzyme complex; Protein-protein interaction; Leads to through unknown mechanism; Positive regulation of gene expression; Negative regulation of gene expression; Auto catalysis; Acetylation; Deacetylation; Phosphorylation; Dephosphorylation; Sumoylation; Desumoylation; Ubiquitination; Deubiquitination; Methylation; Demethylation; Palmitoylation; Proteolytic cleavage; Inhibition; Transport; Induced catalysis; Translocation; Plasma membrane; Cytoplasm; Extracellular; Endosome; Endoplasmic reticulum; Golgi apparatus; Mitochondrion; Nucleus
References:
- Kandasamy K et al. (2010) NetPath: a public resource of curated signal transduction pathways. Genome Biol. PMID 20067622